Pentose phosphate pathway in Helicobacter japonicus

Class: Carbohydrate degradation. Proteins placed by automatic annotation (unreviewed entries).

Sub-pathway: D-glyceraldehyde 3-phosphate and beta-D-fructose 6-phosphate from D-ribose 5-phosphate and D-xylulose 5-phosphate (non-oxidative stage)
Step 2 of 3: transaldolase (EC 2.2.1.2). Genes: tal (LS65_002715, A0A099BCH4)
  D-sedoheptulose 7-phosphate + D-glyceraldehyde 3-phosphate = D-erythrose 4-phosphate + beta-D-fructose 6-phosphate [RHEA:17053]
